Biosynthesis of vancomycin group antibiotics - Epidermidibacterium keratini
KEGG pathway eke01055
Organism: Epidermidibacterium keratini (Prokaryotes > Bacteria > Actinomycetota > Epidermidibacterium)
Projected from a reference pathway through KEGG orthologs, so not all of it need apply to this organism.
Class: Metabolism > Metabolism of terpenoids and polyketides

## Reactions
* dTDP-glucose => dTDP-4-oxo-6-deoxy-D-glucose. dTDP-glucose <=> dTDP-4-oxo-6-deoxy-D-glucose + H2O (R06513, EC 4.2.1.46). Catalysed by dTDP-glucose 4,6-dehydratase: rfbB (EK0264_05985), EK0264_08915.
* dTDP-3-amino-2,3,6-trideoxy-C-methyl-D-erythro-hexopyranos-4-ulose <=> dTDP-L-4-oxovancosamine (R06628, EC 5.1.3.-). Catalysed by 5-epimerase: EK0264_16180.
